A KEGG organism pathway
Organism: Perognathus longimembris pacificus (Pacific pocket mouse) (Eukaryotes > Animals > Mammals > Rodents)
Derived from the reference map by orthology, which does not show that the pathway is active here.

Interactions and regulation (reference wiring, genes placed by orthology):
  Key: -> activation, -| inhibition, => induced expression, =| repressed expression, --- binding, -+- dissociation, ..> indirect effect, -/- lost interaction, ... state change.
  Egf -> Egfr group (Egfr, Pdgfra, Pdgfrb, Kit, Insr)
  Egfr group -> Grb2; Shc1 group (Shc1, Shc2, Shc3, Shc4); Gab1/Gab2; Ptpn11; Pik3cd group (Pik3cd, Pik3cb, Pik3ca, Pik3r1, Pik3r3, Pik3r2)
  Shc1 group -> Sos1/Sos2
  Sos1/Sos2 -> Hras group (Hras, Kras, Nras, Rras, Rras2)
  Hras group -> Ralgds group (Ralgds, 125364257 [RALGDS], 125344534 [RALGDS], 125344567 [RALGDS], 125344605 [RALGDS], 125352435 [RALGDS], 125352446 [RALGDS], 125352469 [RALGDS])
  Ralgds group -> Rala/Ralb/125339312 [RALB]
  Rala/Ralb/125339312 [RALB] -> Pld1/Pld2
  Pld1/Pld2 -> Phosphatidate
  Phosphatidate -> Mtor; Sphk2/Sphk1; Raf1; Pip5k1b/Pip5k1c/Pip5k1a
  Raf1 -> Map2k1/Map2k2 (phosphorylation)
  Map2k1/Map2k2 -> Mapk3/Mapk1 (phosphorylation)
  Sphk2/Sphk1 -> Sphingosine 1-phosphate
  Pip5k1b/Pip5k1c/Pip5k1a -> 1-Phosphatidyl-D-myo-inositol 4,5-bisphosphate
  1-Phosphatidyl-D-myo-inositol 4,5-bisphosphate -> Pld1/Pld2
  Grb2 -> Sos1/Sos2
  Ptpn11 -> Sos1/Sos2
  Gab1/Gab2 -> Sos1/Sos2
  Pik3cd group -> Phosphatidylinositol-3,4,5-trisphosphate
  Phosphatidylinositol-3,4,5-trisphosphate -> Akt2 group (Akt2, Akt1, Akt3, 125363440 [AKT]); Arf1/Arf6/125366524 [ARF1_2]; Rhoa/125367464 [RHOA]/125347858 [RHOA]
  Akt2 group -| Tsc1/Tsc2 (phosphorylation)
  Tsc1/Tsc2 -| Rheb
  Rheb -> Mtor
  Rhoa/125367464 [RHOA]/125347858 [RHOA] -> Pld1/Pld2
  Arf1/Arf6/125366524 [ARF1_2] -> Pld1/Pld2
  Pdgfa group (Pdgfa, Pdgfb, Pdgfd, Pdgfc) -> Egfr group
  Kitlg -> Egfr group
  Plcg1/Plcg2 -> D-myo-Inositol 1,4,5-trisphosphate; Diacylglycerol
  Diacylglycerol -> Prkca
  Prkca -> Pld1/Pld2
  F2 -> Agtr1 group (Agtr1, F2r, Grm1, Grm2, Grm3, Grm4, Grm5, Grm6, Grm7, Grm8, Avpr1a, Avpr1b, Avpr2, Lpar1, Lpar2, Lpar3, Lpar4, Lpar6, Ptgfr, Cxcr1, Cxcr2)
  Agtr1 group -> Plcb4 group (Plcb4, Plcb1, Plcb2, Plcb3) (indirect effect)
  Agtr1 group -> Gna12; Gna13; 125353923 [GNAS]/125352423 [GNAS]
  Gna12 -> Ptk2b
  Ptk2b -> Rhoa/125367464 [RHOA]/125347858 [RHOA]
  Plcb4 group -> Diacylglycerol
  125353923 [GNAS]/125352423 [GNAS] -> Adcy1 group (Adcy1, Adcy2, Adcy3, Adcy4, Adcy5, Adcy6, Adcy7, Adcy8, Adcy9, 125345042 [ADCY4])
  Adcy1 group -> 3',5'-Cyclic AMP
  3',5'-Cyclic AMP -> Rapgef3/Rapgef4
  Rapgef3/Rapgef4 -> Rras/Rras2
  Rras/Rras2 -> Pld1/Pld2
  Gna13 -> Pik3cg/Pik3r5/Pik3r6
  Pik3cg/Pik3r5/Pik3r6 -> Phosphatidylinositol-3,4,5-trisphosphate
  Phosphatidylinositol-3,4,5-trisphosphate -> Cyth4 group (Cyth4, Cyth1, Cyth2, Cyth3)
  Cyth4 group -> Arf1/125366524 [ARF1_2]
  Arf1/125366524 [ARF1_2] -> Pld1/Pld2
  Agt -> Agtr1 group
  Fcer1a/Ms4a2/Fcer1g -> Fyn; Syk
  Fyn -> Gab2 (phosphorylation)
  Gab2 -> Pik3cd group
  Syk -> Gab2 (phosphorylation)
  Avp -> Agtr1 group
  Prostaglandin F2alpha -> Agtr1 group
  1-Acyl-sn-glycerol 3-phosphate -> Agtr1 group
  L-Glutamate -> Agtr1 group
  Cxcl8 -> Agtr1 group

Genes:
  Egf (125341585): pro-epidermal growth factor isoform X1 [K04357]
  Pdgfa (125339510): platelet-derived growth factor subunit A isoform X1 [K04359]
  Pdgfb (125358224): platelet-derived growth factor subunit B [K17386]
  Pdgfd (125349532): platelet-derived growth factor D isoform X1 [K05450]
  Pdgfc (125364930): platelet-derived growth factor C isoform X1 [K05450]
  Kitlg (125360533): kit ligand isoform X1 [K05461]
  Egfr (125346757): epidermal growth factor receptor isoform X1 [K04361; EC 2.7.10.1]
  Pdgfra (125364960): platelet-derived growth factor receptor alpha [K04363; EC 2.7.10.1]
  Pdgfrb (125339985): platelet-derived growth factor receptor beta [K05089; EC 2.7.10.1]
  Kit (125364419): mast/stem cell growth factor receptor Kit isoform X1 [K05091; EC 2.7.10.1]
  Insr (125348697): insulin receptor isoform X1 [K04527; EC 2.7.10.1]
  Grb2 (125365698): growth factor receptor-bound protein 2 isoform X1 [K04364]
  Gab1 (125341644): GRB2-associated-binding protein 1 isoform X1 [K09593]
  Gab2 (125362370): GRB2-associated-binding protein 2 isoform X1 [K08091]
  Shc1 (125360001): SHC-transforming protein 1 isoform X1 [K06279]
  Shc2 (125347922): SHC-transforming protein 2 [K17447]
  Shc3 (125355540): SHC-transforming protein 3 [K17448]
  Shc4 (125340436): SHC-transforming protein 4 [K17449]
  Ptpn11 (125349100): tyrosine-protein phosphatase non-receptor type 11 isoform X1 [K07293; EC 3.1.3.48]
  Sos1 (125356532): son of sevenless homolog 1 isoform X1 [K03099]
  Sos2 (125363420): son of sevenless homolog 2 isoform X1 [K03099]
  Hras (125362333): GTPase HRas isoform X1 [K02833]
  Kras (125342925): GTPase KRas isoform X1 [K07827]
  Nras (125355453): GTPase NRas [K07828]
  Rras (125338815): ras-related protein R-Ras isoform X1 [K07829]
  Rras2 (125362309): ras-related protein R-Ras2 [K07830]
  125364257: LOW QUALITY PROTEIN: ral guanine nucleotide dissociation stimulator-like [K08732]
  Ralgds (125350781): ral guanine nucleotide dissociation stimulator isoform X1 [K08732]
  125344534: ral guanine nucleotide dissociation stimulator-like [K08732]
  125344567: ral guanine nucleotide dissociation stimulator-like [K08732]
  125344605: ral guanine nucleotide dissociation stimulator-like [K08732]
  125352435: LOW QUALITY PROTEIN: ral guanine nucleotide dissociation stimulator-like [K08732]
  125352446: LOW QUALITY PROTEIN: ral guanine nucleotide dissociation stimulator-like [K08732]
  125352469: LOW QUALITY PROTEIN: ral guanine nucleotide dissociation stimulator-like [K08732]
  Rala (125346686): ras-related protein Ral-A [K07834]
  125339312: ras-related protein Ral-B-like [K07835]
  Ralb (125368361): ras-related protein Ral-B [K07835]
  Pik3cd (125354550): LOW QUALITY PROTEIN: phosphatidylinositol 4,5-bisphosphate 3-kinase catalytic subunit delta isoform [K00922; EC 2.7.1.153]
  Pik3cb (125342393): phosphatidylinositol 4,5-bisphosphate 3-kinase catalytic subunit beta isoform [K00922; EC 2.7.1.153]
  Pik3ca (125351954): phosphatidylinositol 4,5-bisphosphate 3-kinase catalytic subunit alpha isoform [K00922; EC 2.7.1.153]
  Pik3r1 (125367817): phosphatidylinositol 3-kinase regulatory subunit alpha isoform X1 [K02649]
  Pik3r3 (125355095): phosphatidylinositol 3-kinase regulatory subunit gamma [K02649]
  Pik3r2 (125348916): phosphatidylinositol 3-kinase regulatory subunit beta [K02649]
  Akt2 (125338979): RAC-beta serine/threonine-protein kinase [K04456; EC 2.7.11.1]
  125363440: RAC serine/threonine-protein kinase [K04456; EC 2.7.11.1]
  Akt1 (125363452): RAC-alpha serine/threonine-protein kinase [K04456; EC 2.7.11.1]
  Akt3 (125359645): RAC-gamma serine/threonine-protein kinase isoform X1 [K04456; EC 2.7.11.1]
  Tsc1 (125350743): hamartin isoform X1 [K07206]
  Tsc2 (125340703): tuberin isoform X1 [K07207]
  Rheb (125347331): GTP-binding protein Rheb [K07208]
  Mtor (125354571): serine/threonine-protein kinase mTOR [K07203; EC 2.7.11.1]
  125367464: transforming protein RhoA-like [K04513]
  125347858: transforming protein RhoA-like [K04513]
  Rhoa (125342586): transforming protein RhoA [K04513]
  Arf1 (125359998): ADP-ribosylation factor 1 [K07937]
  125366524: ADP-ribosylation factor 2 [K07937]
  Arf6 (125363162): ADP-ribosylation factor 6 [K07941]
  Plcg1 (125353663): 1-phosphatidylinositol 4,5-bisphosphate phosphodiesterase gamma-1 isoform X1 [K01116; EC 3.1.4.11]
  Plcg2 (125357867): LOW QUALITY PROTEIN: 1-phosphatidylinositol 4,5-bisphosphate phosphodiesterase gamma-2 [K05859; EC 3.1.4.11]
  Fcer1a (125359267): high affinity immunoglobulin epsilon receptor subunit alpha [K08089]
  Ms4a2 (125361646): high affinity immunoglobulin epsilon receptor subunit beta [K08090]
  Fcer1g (125359050): high affinity immunoglobulin epsilon receptor subunit gamma [K07983]
  Fyn (125357194): tyrosine-protein kinase Fyn isoform X1 [K05703; EC 2.7.10.2]
  Syk (125346974): tyrosine-protein kinase SYK isoform X1 [K05855; EC 2.7.10.2]
  Prkca (125366443): LOW QUALITY PROTEIN: protein kinase C alpha type [K02677; EC 2.7.11.13]
  Pld1 (125351980): phospholipase D1 isoform X1 [K01115; EC 3.1.4.4]
  Pld2 (125365880): phospholipase D2 isoform X1 [K01115; EC 3.1.4.4]
  Pla2g4c (125368091): LOW QUALITY PROTEIN: cytosolic phospholipase A2 gamma [K16342; EC 3.1.1.4]
  Pla2g4f (125340442): cytosolic phospholipase A2 zeta [K16342; EC 3.1.1.4]
  Pla2g4e (125340633): cytosolic phospholipase A2 epsilon isoform X1 [K16342; EC 3.1.1.4]
  Pla2g4b (125340635): LOW QUALITY PROTEIN: cytosolic phospholipase A2 beta [K16342; EC 3.1.1.4]
  Pla2g4d (125340742): cytosolic phospholipase A2 delta [K16342; EC 3.1.1.4]
  Pla2g4a (125359009): cytosolic phospholipase A2 [K16342; EC 3.1.1.4]
  Agpat2 (125351130): LOW QUALITY PROTEIN: 1-acyl-sn-glycerol-3-phosphate acyltransferase beta [K13509; EC 2.3.1.51]
  Agpat1 (125352741): 1-acyl-sn-glycerol-3-phosphate acyltransferase alpha [K13509; EC 2.3.1.51]
  Agpat4 (125357472): 1-acyl-sn-glycerol-3-phosphate acyltransferase delta [K13523; EC 2.3.1.51, 2.3.1.-]
  Agpat5 (125339341): 1-acyl-sn-glycerol-3-phosphate acyltransferase epsilon [K19007; EC 2.3.1.51]
  Sphk2 (125338852): sphingosine kinase 2 [K04718; EC 2.7.1.91]
  Sphk1 (125365222): sphingosine kinase 1 [K04718; EC 2.7.1.91]
  Raf1 (125358819): RAF proto-oncogene serine/threonine-protein kinase isoform X1 [K04366; EC 2.7.11.1]
  Map2k1 (125340362): dual specificity mitogen-activated protein kinase kinase 1 [K04368; EC 2.7.12.2]
  Map2k2 (125348606): dual specificity mitogen-activated protein kinase kinase 2 [K04369; EC 2.7.12.2]
  Mapk3 (125340801): mitogen-activated protein kinase 3 [K04371; EC 2.7.11.24]
  Mapk1 (125349325): mitogen-activated protein kinase 1 [K04371; EC 2.7.11.24]
  Pip5k1b (125340951): phosphatidylinositol 4-phosphate 5-kinase type-1 beta [K00889; EC 2.7.1.68]
  Pip5k1c (125348631): phosphatidylinositol 4-phosphate 5-kinase type-1 gamma isoform X1 [K00889; EC 2.7.1.68]
  Pip5k1a (125359078): phosphatidylinositol 4-phosphate 5-kinase type-1 alpha isoform X1 [K00889; EC 2.7.1.68]
  Dgki (125347186): diacylglycerol kinase iota [K00901; EC 2.7.1.107]
  Dgkz (125361212): diacylglycerol kinase zeta isoform X1 [K00901; EC 2.7.1.107]
  Dgkh (125348240): diacylglycerol kinase eta isoform X1 [K00901; EC 2.7.1.107]
  Dgka (125363153): diacylglycerol kinase alpha isoform X1 [K00901; EC 2.7.1.107]
  Dgkk (125343116): diacylglycerol kinase kappa [K00901; EC 2.7.1.107]
  Dgkd (125350165): diacylglycerol kinase delta [K00901; EC 2.7.1.107]
  Dgkq (125364474): diacylglycerol kinase theta isoform X1 [K00901; EC 2.7.1.107]
  Dgkg (125351905): diacylglycerol kinase gamma [K00901; EC 2.7.1.107]
  Dgke (125365798): diacylglycerol kinase epsilon [K00901; EC 2.7.1.107]
  Dgkb (125345807): diacylglycerol kinase beta isoform X1 [K00901; EC 2.7.1.107]
  Plpp1 (125367813): phospholipid phosphatase 1 isoform X1 [K01080; EC 3.1.3.4, 3.1.3.113, 3.1.3.114, 3.1.3.115]
  Plpp2 (125348549): phospholipid phosphatase 2 isoform X1 [K01080; EC 3.1.3.4, 3.1.3.113, 3.1.3.114, 3.1.3.115]
  Plpp3 (125355210): phospholipid phosphatase 3 [K01080; EC 3.1.3.4, 3.1.3.113, 3.1.3.114, 3.1.3.115]
  F2 (125362150): prothrombin [K01313; EC 3.4.21.5]
  Agt (125367128): angiotensinogen [K09821]
  Avp (125352333): vasopressin-neurophysin 2-copeptin [K05242]
  Cxcl8 (125365001): interleukin-8 [K10030]
  Agtr1 (125342450): type-1 angiotensin II receptor [K04166]
  F2r (125367653): proteinase-activated receptor 1 [K03914]
  Grm1 (125357375): metabotropic glutamate receptor 1 isoform X1 [K04603]
  Grm2 (125342388): metabotropic glutamate receptor 2 [K04605]
  Grm3 (125345825): metabotropic glutamate receptor 3 [K04606]
  Grm4 (125352686): metabotropic glutamate receptor 4 isoform X1 [K04607]
  Grm5 (125361415): metabotropic glutamate receptor 5 isoform X1 [K04604]
  Grm6 (125341810): metabotropic glutamate receptor 6 [K04608]
  Grm7 (125358771): metabotropic glutamate receptor 7 isoform X1 [K04609]
  Grm8 (125347095): metabotropic glutamate receptor 8 isoform X1 [K04610]
  Avpr1a (125361799): vasopressin V1a receptor [K04226]
  Avpr1b (125359750): vasopressin V1b receptor [K04227]
  Avpr2 (125343836): vasopressin V2 receptor [K04228]
  Lpar1 (125346394): lysophosphatidic acid receptor 1 [K04289]
  Lpar2 (125347962): lysophosphatidic acid receptor 2 [K04291]
  Lpar3 (125355349): lysophosphatidic acid receptor 3 isoform X1 [K04294]
  Lpar4 (125343970): lysophosphatidic acid receptor 4 [K04275]
  Lpar6 (125348279): LOW QUALITY PROTEIN: lysophosphatidic acid receptor 6 [K04273]
  Ptgfr (125355332): prostaglandin F2-alpha receptor isoform X1 [K04262]
  Cxcr1 (125350836): C-X-C chemokine receptor type 1 [K04175]
  Cxcr2 (125349904): C-X-C chemokine receptor type 2 [K05050]
  Plcb4 (125353265): 1-phosphatidylinositol 4,5-bisphosphate phosphodiesterase beta-4 isoform X1 [K05858; EC 3.1.4.11]
  Plcb1 (125353267): 1-phosphatidylinositol 4,5-bisphosphate phosphodiesterase beta-1 isoform X1 [K05858; EC 3.1.4.11]
  Plcb2 (125340765): 1-phosphatidylinositol 4,5-bisphosphate phosphodiesterase beta-2 isoform X1 [K05858; EC 3.1.4.11]
  Plcb3 (125362680): 1-phosphatidylinositol 4,5-bisphosphate phosphodiesterase beta-3 isoform X1 [K05858; EC 3.1.4.11]
  Gna12 (125339093): guanine nucleotide-binding protein subunit alpha-12 [K04346]
  Ptk2b (125339296): protein-tyrosine kinase 2-beta isoform X1 [K05871; EC 2.7.10.2]
  Gna13 (125365237): guanine nucleotide-binding protein subunit alpha-13 [K04639]
  Pik3cg (125346892): phosphatidylinositol 4,5-bisphosphate 3-kinase catalytic subunit gamma isoform [K21289; EC 2.7.1.153]
  Pik3r5 (125365865): phosphoinositide 3-kinase regulatory subunit 5 [K21290]
  Pik3r6 (125365866): phosphoinositide 3-kinase regulatory subunit 6 [K21290]
  Cyth4 (125353721): cytohesin-4 [K18441]
  Cyth1 (125365406): LOW QUALITY PROTEIN: cytohesin-1 [K18441]
  Cyth2 (125338481): cytohesin-2 [K18441]
  Cyth3 (125366743): cytohesin-3 [K18441]
  125353923: guanine nucleotide-binding protein G(s) subunit alpha isoforms XLas isoform X1 [K04632]
  125352423: neuroendocrine secretory protein 55-like [K04632]
  Adcy1 (125345732): adenylate cyclase type 1 [K08041; EC 4.6.1.1]
  Adcy2 (125367715): adenylate cyclase type 2 [K08042; EC 4.6.1.1]
  Adcy3 (125356676): adenylate cyclase type 3 isoform X1 [K08043; EC 4.6.1.1]
  Adcy4 (125363469): LOW QUALITY PROTEIN: adenylate cyclase type 4 [K08044; EC 4.6.1.1]
  125345042: adenylate cyclase 4 [K08044; EC 4.6.1.1]
  Adcy5 (125351778): adenylate cyclase type 5 [K08045; EC 4.6.1.1]
  Adcy6 (125365347): adenylate cyclase type 6 isoform X1 [K08046; EC 4.6.1.1]
  Adcy7 (125358478): adenylate cyclase type 7 isoform X1 [K08047; EC 4.6.1.1]
  Adcy8 (125360503): adenylate cyclase type 8 isoform X1 [K08048; EC 4.6.1.1]
  Adcy9 (125340976): adenylate cyclase type 9 isoform X1 [K08049; EC 4.6.1.1]
  Rapgef3 (125365569): rap guanine nucleotide exchange factor 3 [K08014]
  Rapgef4 (125350552): LOW QUALITY PROTEIN: rap guanine nucleotide exchange factor 4 [K04351]
  Dnm3 (125360255): dynamin-3 isoform X1 [K01528; EC 3.6.5.5]
  Dnm1 (125349549): dynamin-1 isoform X1 [K01528; EC 3.6.5.5]
  Dnm2 (125348724): dynamin-2 isoform X1 [K23484; EC 3.6.5.5]

Compounds on the reference map, across all species:
L-Glutamate; Calcium cation; Diacylglycerol; Phosphatidate; 3',5'-Cyclic AMP; Prostaglandin F2alpha; 1-Acyl-sn-glycerol 3-phosphate; D-myo-Inositol 1,4,5-trisphosphate; 1-Phosphatidyl-D-myo-inositol 4,5-bisphosphate; Phosphatidylinositol-3,4,5-trisphosphate; Sphingosine 1-phosphate

The pathway described above: Phospholipase D signaling pathway - Perognathus longimembris pacificus (Pacific pocket mouse)
KEGG pathway plop04072
Class: Environmental Information Processing > Signal transduction

Phospholipase D (PLD) is an essential enzyme responsible for the production of the lipid second messenger phosphatidic acid (PA), which is involved in fundamental cellular processes, including membrane trafficking, actin cytoskeleton remodeling, cell proliferation and cell survival. PLD activity can be stimulated by a large number of cell surface receptors and is elaborately regulated by intracellular factors, including protein kinase C isoforms, small GTPases of the ARF, Rho and Ras families and the phosphoinositide, phosphatidylinositol 4,5-bisphosphate (PIP2). The PLD-produced PA activates signaling proteins and acts as a node within the membrane to which signaling proteins translocate. Several signaling proteins, including Raf-1 and mTOR, directly bind PA to mediate translocation or activation, respectively.

Related pathways:
  Glycerolipid metabolism; MAPK signaling pathway; Ras signaling pathway; Calcium signaling pathway; cAMP signaling pathway; Sphingolipid signaling pathway; Endocytosis; mTOR signaling pathway; PI3K-Akt signaling pathway; Fc epsilon RI signaling pathway
